Gluconeogenesis in Nostoc cycadae WK-1

Class: Carbohydrate biosynthesis. Proteins placed by automatic annotation (unreviewed entries).

Member: pyruvate, water dikinase (EC 2.7.9.2). Genes: NCWK1_0056 (A0A2H6LAT2), NCWK1_0485 (A0A2H6LCA9), NCWK1_4904 (A0A2H6LPI4)
  pyruvate + ATP + H2O = phosphoenolpyruvate + AMP + phosphate + 2 H(+) [RHEA:11364]
Member: glucose-6-phosphate isomerase (EC 5.3.1.9). Genes: pgi (NCWK1_2442, A0A2H6LHH9)
  alpha-D-glucose 6-phosphate = beta-D-fructose 6-phosphate [RHEA:11816]
Member: triose-phosphate isomerase (EC 5.3.1.1). Genes: tpiA (NCWK1_3654, A0A2H6LKZ2)
  D-glyceraldehyde 3-phosphate = dihydroxyacetone phosphate [RHEA:18585]
